Alpha-ribazole biosynthesis in Aliirhizobium cellulosilyticum

Class: Nucleoside biosynthesis. Proteins placed by automatic annotation (unreviewed entries).

Sub-pathway: alpha-ribazole from 5,6-dimethylbenzimidazole
Step 1 of 2: nicotinate-nucleotide--dimethylbenzimidazole phosphoribosyltransferase (EC 2.4.2.21). Genes: cobT (GGE31_000322, A0A7W6UUD4)
  5,6-dimethylbenzimidazole + nicotinate beta-D-ribonucleotide = alpha-ribazole 5'-phosphate + nicotinate + H(+) [RHEA:11196]
